beta-Alanine metabolism in unclassified Muribaculaceae (metagenomic species pangenome msp_0862)
Subsystem of Gut microbiome atlas model msp_0862, a genome-scale metabolic model of unclassified Muribaculaceae (metagenomic species pangenome msp_0862). It holds 3 reactions.
The model file names no subsystems; reactions are grouped by the subsystem or pathway that their identifiers have in BiGG, VMH, KEGG or MetaCyc, so a group may be only a fragment of its pathway.

1. L-Aspartate 1-carboxy-lyase (rxn00346), EC 4.1.1.11, 4.1.1.15
   L-Aspartate + H+ -> CO2 + beta-Alanine  (cytosol)

2. (R)-Pantoate:beta-alanine ligase (AMP-forming) (rxn01791), EC 6.3.2.1
   ATP + beta-Alanine + Pantoate -> PPi + AMP + PAN  (cytosol)

3. Propanoyl-CoA:(acceptor) 2,3-oxidoreductase (rxn00673), EC 1.3.99.3
   Acrylyl-CoA + FADH2 -> FAD + Propionyl-CoA  (cytosol)